Pathway: Oxidative phosphorylation - Phlebotomus papatasi
KEGG pathway ppap00190
Organism: Phlebotomus papatasi (Eukaryotes > Animals > Insects > Diptera)
Genes are placed on KEGG's reference pathway by orthology. The organism may not use every step.
Only part of this genome's gene assignments is listed here.
Class: Metabolism > Energy metabolism

Reactions
- Succinate + Quinone => Fumarate + Hydroquinone. Quinone + Succinate <=> Hydroquinone + Fumarate (R02164, EC 1.3.5.1). Catalysed by succinate dehydrogenase (ubiquinone) flavoprotein subunit: SdhA (129801779); succinate dehydrogenase (ubiquinone) iron-sulfur subunit: SdhB (129800870); succinate dehydrogenase (ubiquinone) cytochrome b560 subunit: 129802174; succinate dehydrogenase (ubiquinone) membrane anchor subunit: SdhD (129803811).
- Ubiquinone + NADH + H+ => Ubiquinol + NAD+. Ubiquinone + NADH + H+ + 4 H+ <=> Ubiquinol + NAD+ + 4 H+ (R11945, EC 7.1.1.2). Catalysed by NADH-ubiquinone oxidoreductase chain 3: ND3 (26044652); NADH-ubiquinone oxidoreductase chain 4: 129809030; NADH-ubiquinone oxidoreductase chain 4L: ND4L (26044638); NADH-ubiquinone oxidoreductase chain 5: 129809032; NADH-ubiquinone oxidoreductase chain 6: ND6 (26044661); NADH dehydrogenase (ubiquinone) Fe-S protein 1: ND-75 (129805746); NADH dehydrogenase (ubiquinone) Fe-S protein 2: 129806350; NADH dehydrogenase (ubiquinone) Fe-S protein 3: ND-30 (129801578); NADH dehydrogenase (ubiquinone) Fe-S protein 7: 129805332; NADH dehydrogenase (ubiquinone) Fe-S protein 8: ND-23 (129798440); NADH dehydrogenase (ubiquinone) flavoprotein 1: 129806432; NADH dehydrogenase (ubiquinone) flavoprotein 2: ND-24 (129806503).
- Ubiquinone + Succinate <=> Ubiquinol + Fumarate (R13223, EC 1.3.5.1). Catalysed by succinate dehydrogenase (ubiquinone) flavoprotein subunit: SdhA; succinate dehydrogenase (ubiquinone) iron-sulfur subunit: SdhB.

Other genes on the map
- RFeSP (129805981): ubiquinol-cytochrome c reductase iron-sulfur subunit [K00411; EC 7.1.1.8]
- CYTB (26044640): ubiquinol-cytochrome c reductase cytochrome b subunit [K00412]
- Cyt-c1 (129802561): ubiquinol-cytochrome c reductase cytochrome c1 subunit [K00413]
- UQCR-C2 (129804722): ubiquinol-cytochrome c reductase core subunit 2 [K00415]
- 129800647: ubiquinol-cytochrome c reductase subunit 6 [K00416]
- 129803076: cytochrome b-c1 complex subunit 7-like [K00417]
- UQCR-Q (129804046): ubiquinol-cytochrome c reductase subunit 8 [K00418]
- ox (129803080): ubiquinol-cytochrome c reductase subunit 9 [K00419]
- ATP8 (26044651): F-type H+-transporting ATPase subunit 8 [K02125]
- ATP6 (26044633): F-type H+-transporting ATPase subunit a [K02126]
- ATPsynB (129806720): F-type H+-transporting ATPase subunit b [K02127]
- ATPsynC (129809250): F-type H+-transporting ATPase subunit c [K02128]
- ATPsynE (129802814): F-type H+-transporting ATPase subunit e [K02129]
- ATPsynF (129809617): F-type H+-transporting ATPase subunit f [K02130]
- ATPsynCF6 (129799929): F-type H+-transporting ATPase subunit 6 [K02131]
- blw (129800453): F-type H+-transporting ATPase subunit alpha [K02132]
- ATPsynbeta (129808724): F-type H+-transporting ATPase subunit beta [K02133; EC 7.1.2.2]
- ATPsyndelta (129805322): F-type H+-transporting ATPase subunit delta [K02134]
- sun (129807774): F-type H+-transporting ATPase subunit epsilon [K02135]
- ATPsyngamma (129801409): F-type H+-transporting ATPase subunit gamma [K02136]
- ATPsynO (129809839): F-type H+-transporting ATPase subunit O [K02137]
- 129799330: ATP synthase subunit d, mitochondrial-like [K02138]
- VhaSFD (129807057): V-type H+-transporting ATPase subunit H [K02144]
- 129799965: V-type H+-transporting ATPase subunit A [K02145; EC 7.1.2.2]
- VhaAC39-1 (129806871): V-type H+-transporting ATPase subunit d [K02146]
- Vha55 (129802441): V-type H+-transporting ATPase subunit B [K02147]
- Vha44 (129801646): V-type H+-transporting ATPase subunit C [K02148]
- 129810405: V-type H+-transporting ATPase subunit D [K02149]
- Vha26 (129805500): V-type H+-transporting ATPase subunit E [K02150]
- 129801619: V-type H+-transporting ATPase subunit e [K02153]
- Vha16-1 (129798194): V-type H+-transporting ATPase 16kDa proteolipid subunit [K02155]
- 129809026: cytochrome c oxidase subunit 1 [K02256; EC 7.1.1.9]
- COX1 (26044648): cytochrome c oxidase subunit 1 [K02256; EC 7.1.1.9]
- Cox10 (129807567): heme o synthase [K02257; EC 2.5.1.141]
- Cox11 (129803062): cytochrome c oxidase assembly protein subunit 11 [K02258]
- 129809193: heme a synthase [K02259; EC 1.17.99.9]
- Cox17 (129805756): cytochrome c oxidase assembly protein subunit 17 [K02260]
- 129806240: cytochrome c oxidase subunit 4 [K02263]
- COX5A (129804292): cytochrome c oxidase subunit 5a [K02264]
- 129806242: cytochrome c oxidase subunit 5b [K02265]
- levy (129807375): cytochrome c oxidase subunit 6a [K02266]
- cype (129807598): cytochrome c oxidase subunit 6c [K02268]
- 129801624: cytochrome c oxidase subunit 7c [K02272]
- 129804140: V-type H+-transporting ATPase 21kDa proteolipid subunit [K03661]
- VhaAC45 (129810044): V-type H+-transporting ATPase S1 subunit [K03662]
- ND-18 (129804959): NADH dehydrogenase (ubiquinone) Fe-S protein 4 [K03937]
- ND-15 (129803554): NADH dehydrogenase (ubiquinone) Fe-S protein 5 [K03938]
- ND-13A (129806834): NADH dehydrogenase (ubiquinone) Fe-S protein 6 [K03939]
- ND-MWFE (129804489): NADH dehydrogenase (ubiquinone) 1 alpha subcomplex subunit 1 [K03945]
- ND-B8 (129809867): NADH dehydrogenase (ubiquinone) 1 alpha subcomplex subunit 2 [K03946]
- 129807446: cytochrome c oxidase subunit NDUFA4-like [K03948]
- ND-13B (129802602): NADH dehydrogenase (ubiquinone) 1 alpha subcomplex subunit 5 [K03949]
- ND-B14 (129801987): NADH dehydrogenase (ubiquinone) 1 alpha subcomplex subunit 6 [K03950]
- 129806881: NADH dehydrogenase (ubiquinone) 1 alpha subcomplex subunit 7 [K03951]
- ND-19 (129801865): NADH dehydrogenase (ubiquinone) 1 alpha subcomplex subunit 8 [K03952]
- ND-39 (129803351): NADH dehydrogenase (ubiquinone) 1 alpha subcomplex subunit 9 [K03953]
- ND-42 (129809786): NADH dehydrogenase (ubiquinone) 1 alpha subcomplex subunit 10 [K03954]
- ND-ACP (129800902): NADH dehydrogenase (ubiquinone) 1 alpha/beta subcomplex 1, acyl-carrier protein [K03955]
- ND-B14.7 (129804573): NADH dehydrogenase (ubiquinone) 1 alpha subcomplex subunit 11 [K03956]
- ND-MNLL (129806134): NADH dehydrogenase (ubiquinone) 1 beta subcomplex subunit 1 [K03957]
- 129798685: NADH dehydrogenase (ubiquinone) 1 beta subcomplex subunit 2 [K03958]
- ND-B12 (129802876): NADH dehydrogenase (ubiquinone) 1 beta subcomplex subunit 3 [K03959]
- ND-B15 (129806812): NADH dehydrogenase (ubiquinone) 1 beta subcomplex subunit 4 [K03960]
- ND-SGDH (129804943): NADH dehydrogenase (ubiquinone) 1 beta subcomplex subunit 5 [K03961]
- ND-B17 (129807951): NADH dehydrogenase (ubiquinone) 1 beta subcomplex subunit 6 [K03962]
- ND-B18 (129797996): NADH dehydrogenase (ubiquinone) 1 beta subcomplex subunit 7 [K03963]
- ND-ASHI (129808792): NADH dehydrogenase (ubiquinone) 1 beta subcomplex subunit 8 [K03964]
- ND-B22 (129808203): NADH dehydrogenase (ubiquinone) 1 beta subcomplex subunit 9 [K03965]
- ND-PDSW (129806590): NADH dehydrogenase (ubiquinone) 1 beta subcomplex subunit 10 [K03966]
- ND-B14.5B (129810335): NADH dehydrogenase (ubiquinone) 1 subunit C2 [K03968]
- 129806828: cytochrome c [K08738]
- NP15.6 (129802349): NADH dehydrogenase (ubiquinone) 1 beta subcomplex subunit 11 [K11351]
- ND-B17.2 (129806831): NADH dehydrogenase (ubiquinone) 1 alpha subcomplex subunit 12 [K11352]
- ND-B16.6 (129800849): NADH dehydrogenase (ubiquinone) 1 alpha subcomplex subunit 13 [K11353]
- Nurf-38 (129809941): nucleosome-remodeling factor 38 kDa subunit [K11726; EC 3.6.1.1]

Modules complete in this genome
- NADH dehydrogenase (ubiquinone) Fe-S protein/flavoprotein complex, mitochondria (M00143)
- Succinate dehydrogenase (ubiquinone) (M00148)
- Cytochrome bc1 complex respiratory unit (M00151)
- F-type ATPase, eukaryotes (M00158)
- V-type ATPase, eukaryotes (M00160)
